MapMan bin: Nutrient uptake > transition metal homeostasis > uptake systems > chelation-based strategy > phytosiderophore biosynthesis > nicotianamine synthase
Species: Glycine max
Database: MapMan bin assignment (MapMan store resource 533)
Identifier: 25.4.1.2.1.1
Parent bin: Nutrient uptake > transition metal homeostasis > uptake systems > chelation-based strategy > phytosiderophore biosynthesis

Genes assigned to this bin (5):
LOC100775553, LOC100803630, LOC100794250, LOC100814069, LOC100819726
